Carbohydrate metabolism > nucleotide sugar biosynthesis > UDP-D-glucuronic acid biosynthesis > myo-inositol oxidation pathway (MIOP) > D-glucuronic acid kinase
Solanum lycopersicum, MapMan bin assignment (PLAZA 5.0)

Identifier: 3.13.3.2.2
Parent bin: Carbohydrate metabolism > nucleotide sugar biosynthesis > UDP-D-glucuronic acid biosynthesis > myo-inositol oxidation pathway (MIOP)

Genes assigned to this bin (1):
- LOC101260589 (glucuronokinase 1)
